Pathway: Phenylalanine, tyrosine and tryptophan biosynthesis - Rickettsia massiliae MTU5
KEGG pathway rms00400
Organism: Rickettsia massiliae MTU5 (Prokaryotes > Bacteria > Alphaproteobacteria > Rickettsia)
Genes are placed on KEGG's reference pathway by orthology. The organism may not use every step.
Class: Metabolism > Amino acid metabolism

## Reactions
- Phenylpyruvate <=> L-Phenylalanine. L-Phenylalanine + 2-Oxoglutarate <=> Phenylpyruvate + L-Glutamate (R00694, EC 2.6.1.1). Catalysed by aspartate aminotransferase: aatA (RMA_0127).
- 3-(4-Hydroxyphenyl)pyruvate <=> L-Tyrosine. L-Tyrosine + 2-Oxoglutarate <=> 3-(4-Hydroxyphenyl)pyruvate + L-Glutamate (R00734, EC 2.6.1.1). Catalysed by aspartate aminotransferase: aatA.
